One subsystem of 2016507.3 (emmamglass/ProbioticsAndWomensHealth), a genome-scale metabolic model of Enemella dayhoffiae: 8 reactions and 12 genes.
The model file names no subsystems; reactions are grouped by the subsystem or pathway that their identifiers have in BiGG, VMH, KEGG or MetaCyc, so a group may be only a fragment of its pathway.
Gene identifiers with a prefix, such as sld:T261_0279, appear to be sequence matches in KEGG and can belong to other species.

1. Aldehyde:NAD+ oxidoreductase, EC 1.2.1.3
   Perillaldehyde + H2O + NAD ⇌ Perillic acid + NADH + 2 H+  (cytosol)
   Genes: sld:T261_0279 or orn:DV701_00225

2. cis-2-Methyl-5-isopropylhexa-2,5-dienoyl-CoA hydro-lyase, EC 4.2.1.17
   cis-2-Methyl-5-isopropylhexa-2,5-dienoyl-CoA + H2O ⇌ 3-Hydroxy-2,6-dimethyl-5-methylene-heptanoyl-CoA  (cytosol)
   Genes: micb:MicB006_5692 or mmar:MODMU_5083 or fri:FraEuI1c_5305 or pmad:BAY61_16160 or puv:PUV_07640 or sna:Snas_1504 or aez:C3E78_14070

3. trans-2-Methyl-5-isopropylhexa-2,5-dienoyl-CoA hydro-lyase, EC 4.2.1.17
   trans-2-Methyl-5-isopropylhexa-2,5-dienoyl-CoA + H2O ⇌ 3-Hydroxy-2,6-dimethyl-5-methylene-heptanoyl-CoA  (cytosol)
   Genes: micb:MicB006_5692 or mmar:MODMU_5083 or fri:FraEuI1c_5305 or pmad:BAY61_16160 or puv:PUV_07640 or sna:Snas_1504 or aez:C3E78_14070

4. 4-isopropenyl-7-methyloxepan-2-one lactonohydrolase, EC 3.1.1.83
   (4S,7R)-4-Isopropenyl-7-methyl-2-oxo-oxepanone + H2O → (3S)-6-Hydroxy-3-isopropenyl-heptanoate + H+  (cytosol)
   Genes: brc:BCCGELA001_30945 or lmoi:VV02_16325

5. limonene,NADPH:oxygen oxidoreductase, EC 1.14.13.107
   (+)-Limonene + NADPH + O2 + H+ → Limonene oxide + H2O + NADP  (cytosol)
   Genes: trb:HB776_22705

6. (S)-limonene,NADH:oxygen oxidoreductase, EC 1.14.13.107
   Limonene + NADH + O2 + H+ → (4S)-Limonene-1,2-epoxide + H2O + NAD  (cytosol)
   Genes: trb:HB776_22705

7. Limonene 1,2-Monooxygenase, EC 1.14.13.107
   NADH + O2 + H+ + (+)-Limonene → H2O + NAD + Limonene oxide  (cytosol)
   Genes: trb:HB776_22705

8. (S)-limonene,NADPH:oxygen oxidoreductase, EC 1.14.13.107
   NADPH + O2 + H+ + Limonene → H2O + NADP + (4S)-Limonene-1,2-epoxide  (cytosol)
   Genes: trb:HB776_22705

Genes: sld:T261_0279, orn:DV701_00225, micb:MicB006_5692, mmar:MODMU_5083, fri:FraEuI1c_5305, pmad:BAY61_16160, puv:PUV_07640, sna:Snas_1504, aez:C3E78_14070, brc:BCCGELA001_30945, lmoi:VV02_16325, trb:HB776_22705

Subsystem: Limonene and pinene degradation